Organism: Trinickia violacea. Proteins placed by automatic annotation (unreviewed entries).

Member: ethanolamine ammonia-lyase (EC 4.3.1.7). Genes: eutC (FAZ95_00100, A0A4P8IGK2), eutB (FAZ95_00095, A0A4P8IJB0)
  ethanolamine = acetaldehyde + NH4(+) [RHEA:15313]

Pathway: ethanolamine degradation (amine and polyamine degradation) in Trinickia violacea.
